Vesicle trafficking > post-Golgi trafficking > vesicle tethering > GARP/EARP complexes > GARP-specific component VPS54
Chara braunii, MapMan bin assignment (PLAZA 5.0)

Identifier: 22.3.4.8.4
Parent bin: Vesicle trafficking > post-Golgi trafficking > vesicle tethering > GARP/EARP complexes

Genes assigned to this bin (3):
- CBR_g45268
- CBR_g56099
- CBR_g66144
